# Nicotinate and nicotinamide metabolism - Ralstonia syzygii subsp. celebesensis
KEGG pathway rsg00760
Organism: Ralstonia syzygii subsp. celebesensis (Prokaryotes > Bacteria > Betaproteobacteria > Ralstonia)
Projected from a reference pathway through KEGG orthologs, so not all of it need apply to this organism.
Only part of this genome's gene assignments is listed here.
Class: Metabolism > Metabolism of cofactors and vitamins

NAD biosynthesis, aspartate => quinolinate => NAD (module M00115, complete in this genome):
1. L-Aspartate => Iminoaspartate. L-Aspartate + Oxygen <=> Iminoaspartate + Hydrogen peroxide (R00481, EC 1.4.3.16). Catalysed by L-aspartate oxidase: nadB (JK151_13745), nadB (JK151_17610). Alternatively: L-Aspartate + NAD+ <=> Iminoaspartate + NADH + H+ (R07410, EC 1.4.1.21). Catalysed by aspartate dehydrogenase: JK151_01740. Alternatively: L-Aspartate + NADP+ <=> Iminoaspartate + NADPH + H+ (R07407, EC 1.4.1.21). Catalysed by aspartate dehydrogenase: JK151_01740.
2. Iminoaspartate => Quinolinate. Quinolinate + 2 H2O + Orthophosphate <=> Iminoaspartate + Glycerone phosphate (R04292, EC 2.5.1.72). Catalysed by quinolinate synthase: nadA (JK151_17620).
3. Quinolinate => Nicotinate D-ribonucleotide. Nicotinate D-ribonucleotide + Diphosphate + CO2 <=> Quinolinate + 5-Phospho-alpha-D-ribose 1-diphosphate (R03348, EC 2.4.2.19). Catalysed by nicotinate-nucleotide pyrophosphorylase (carboxylating): JK151_17615.
4. Nicotinate D-ribonucleotide <=> Deamino-NAD+. ATP + Nicotinate D-ribonucleotide <=> Diphosphate + Deamino-NAD+ (R03005, EC 2.7.7.1, 2.7.7.18). Catalysed by nicotinate-nucleotide adenylyltransferase: JK151_08595; bifunctional NMN adenylyltransferase/nudix hydrolase: JK151_23325.
5. Deamino-NAD+ => NAD+. ATP + Deamino-NAD+ + L-Glutamine + H2O <=> AMP + Diphosphate + NAD+ + L-Glutamate (R00257, EC 6.3.5.1). Catalysed by NAD+ synthase (glutamine-hydrolysing): JK151_17095.

Further reactions:
* Succinate semialdehyde => Succinate. Succinate semialdehyde + NAD+ + H2O <=> Succinate + NADH + H+ (R00713, EC 1.2.1.16). Catalysed by succinate-semialdehyde dehydrogenase / glutarate-semialdehyde dehydrogenase: JK151_02005, JK151_12445, JK151_16465, JK151_22160.
* Succinate semialdehyde => Succinate. Succinate semialdehyde + NADP+ + H2O <=> Succinate + NADPH + H+ (R00714, EC 1.2.1.16, 1.2.1.79). Catalysed by succinate-semialdehyde dehydrogenase / glutarate-semialdehyde dehydrogenase: JK151_02005, JK151_12445, JK151_16465, JK151_22160.
* Nicotinate D-ribonucleotide <=> Nicotinate. Nicotinate D-ribonucleotide + Diphosphate + ADP + Orthophosphate <=> Nicotinate + 5-Phospho-alpha-D-ribose 1-diphosphate + ATP + H2O + H+ (R01724, EC 6.3.4.21). Catalysed by nicotinate phosphoribosyltransferase: pncB (JK151_19450).
* Nicotinate D-ribonucleotide => Nicotinate D-ribonucleoside. Nicotinate D-ribonucleotide + H2O <=> Nicotinate D-ribonucleoside + Orthophosphate (R03346, EC 3.1.3.5). Catalysed by 5'/3'-nucleotidase: surE (JK151_09990).
* Nicotinamide => Nicotinate. Nicotinamide + H2O <=> Nicotinate + Ammonia (R01268, EC 3.5.1.19). Catalysed by nicotinamidase/pyrazinamidase: pncA (JK151_19065).
* Nicotinamide D-ribonucleotide <=> NAD+. ATP + Nicotinamide D-ribonucleotide <=> Diphosphate + NAD+ (R00137, EC 2.7.7.1, 2.7.7.18). Catalysed by nicotinate-nucleotide adenylyltransferase: JK151_08595; bifunctional NMN adenylyltransferase/nudix hydrolase: JK151_23325.
* NAD+ => NADP+. ATP + NAD+ <=> ADP + NADP+ (R00104, EC 2.7.1.23). Catalysed by NAD+ kinase: JK151_07370.
* NAD+ => Nicotinamide. NAD+ + Histone N6-acetyl-L-lysine + H2O <=> Nicotinamide + Histone-L-lysine + O-Acetyl-ADP-ribose + H+ (R10633, EC 2.3.1.286). Catalysed by NAD-dependent protein deacetylase/lipoamidase: JK151_10125.
* NAD+ => Nicotinamide. NAD+ + Protein N6-acetyl-L-lysine + H2O <=> Nicotinamide + Protein lysine + O-Acetyl-ADP-ribose + H+ (R10634, EC 2.3.1.286). Catalysed by NAD-dependent protein deacetylase/lipoamidase: JK151_10125.
* NAD+ <=> NADP+. NADPH + NAD+ + H+ <=> NADP+ + NADH + H+ (R13176, EC 7.1.1.1). Catalysed by proton-translocating NAD(P)+ transhydrogenase subunit alpha: JK151_14625, JK151_14635; proton-translocating NAD(P)+ transhydrogenase subunit beta: JK151_14640.
* Nicotinamide D-ribonucleotide <=> Nicotinamide. Nicotinamide D-ribonucleotide + Diphosphate <=> Nicotinamide + 5-Phospho-alpha-D-ribose 1-diphosphate (R01271, EC 2.4.2.12). Catalysed by nicotinamide phosphoribosyltransferase: JK151_23330.
* Nicotinamide D-ribonucleotide => Nicotinamide-beta-riboside. Nicotinamide D-ribonucleotide + H2O <=> Nicotinamide-beta-riboside + Orthophosphate (R02323, EC 3.1.3.5). Catalysed by 5'/3'-nucleotidase: surE.

Modules complete in this genome:
* NAD biosynthesis, aspartate => quinolinate => NAD (M00115)
